Menaquinone biosynthesis in Gibbsiella quercinecans FRB97

Genome GCF_002291425.1 (Gammaproteobacteria); 10 of 12 orthologous groups present.

- MenF, Isochorismate synthase (COG1169; EC 5.4.4.2): AWC35_RS19505 (WP_095847842.1, 403 aa)
- MenD, 2-succinyl-5-enolpyruvyl-6-hydroxy-3-cyclohexene-1-carboxylate synthase (COG1165; EC 2.2.1.9): AWC35_RS20390 (WP_095847990.1, 557 aa)
- MenH, 2-succinyl-6-hydroxy-2,4-cyclohexadiene-1-carboxylate synthase (COG0596; EC 4.2.99.20): AWC35_RS01365 (WP_095844694.1, 373 aa), AWC35_RS03125 (WP_095844994.1, 273 aa), AWC35_RS05700 (WP_095845448.1, 256 aa), AWC35_RS06105 (WP_095845519.1, 404 aa), AWC35_RS07250 (WP_095845717.1, 297 aa), AWC35_RS10140 (WP_095846223.1, 333 aa), AWC35_RS13130 (WP_095846731.1, 256 aa), AWC35_RS20395 (WP_095847991.1, 255 aa), AWC35_RS21075 (WP_095848111.1, 275 aa), AWC35_RS23150 (WP_095848466.1, 317 aa), AWC35_RS24320 (WP_095848669.1, 495 aa), AWC35_RS24890 (WP_095848764.1, 303 aa)
- MenC, O-succinylbenzoate synthase (COG1441; EC 4.2.1.113): AWC35_RS20405 (WP_095847993.1, 327 aa)
- MenE/FadK, O-succinylbenzoic acid-CoA ligase (COG0318; EC 6.2.1.26): AWC35_RS00405 (WP_131928950.1, 563 aa), AWC35_RS17030 (WP_095847406.1, 718 aa), AWC35_RS20410 (WP_095847994.1, 465 aa)
- MenB, 1,4-dihydroxy-2-naphthoyl-CoA synthase (COG0447; EC 4.1.3.36): AWC35_RS20400 (WP_095847992.1, 285 aa)
- FadM, 1,4-dihydroxy-2-naphthoyl-CoA hydrolase (COG0824; EC 3.1.2.28): AWC35_RS03205 (WP_095845009.1, 140 aa), AWC35_RS05560 (WP_095845423.1, 134 aa), AWC35_RS06590 (WP_095845597.1, 137 aa)
- MenA, 1,4-dihydroxy-2-naphthoate polyprenyltransferase (COG1575; EC 2.5.1.74): AWC35_RS12530 (WP_095846631.1, 305 aa)
- Add, 6-amino-6-deoxyfutalosine deaminase (COG1816; EC 3.5.4.40): AWC35_RS24130 (WP_095848634.1, 332 aa)
- MtnN, Futalosine hydrolase (COG0775; EC 3.2.2.26): AWC35_RS08680 (WP_095845963.1, 233 aa), AWC35_RS21620 (WP_095848203.1, 486 aa)
Not found in this genome: MqnA (COG1427), MqnD (COG2107)
